Pathway: Carbon fixation in photosynthetic organisms - Celerinatantimonas diazotrophica
KEGG pathway cdiz00710
Organism: Celerinatantimonas diazotrophica (Prokaryotes > Bacteria > other Gammaproteobacteria > Celerinatantimonas)
The steps and any description are KEGG's general ones. This genome's genes are matched to them by orthology.
Class: Metabolism > Energy metabolism

CAM (Crassulacean acid metabolism), dark (module M00168, complete in this genome)
(1) Phosphoenolpyruvate + CO2 => Oxaloacetate. Orthophosphate + Oxaloacetate <=> H2O + Phosphoenolpyruvate + CO2 (R00345, EC 4.1.1.31). Catalysed by phosphoenolpyruvate carboxylase: ppc (CEDIAZO_03502).
(2) Oxaloacetate => (S)-Malate. (S)-Malate + NAD+ <=> Oxaloacetate + NADH + H+ (R00342, EC 1.1.1.37). Catalysed by malate dehydrogenase: mdh (CEDIAZO_03131).

Reductive pentose phosphate cycle (Calvin cycle) (module M00165, partly present)
(1) CO2 + D-Ribulose 1,5-bisphosphate => 3-Phospho-D-glycerate. Reaction R00024. No gene is listed for this step.
(2) 3-Phospho-D-glycerate => 3-Phospho-D-glyceroyl phosphate. ATP + 3-Phospho-D-glycerate <=> ADP + 3-Phospho-D-glyceroyl phosphate (R01512, EC 2.7.2.3). Catalysed by phosphoglycerate kinase: pgk (CEDIAZO_00890).
(3) 3-Phospho-D-glyceroyl phosphate => D-Glyceraldehyde 3-phosphate. D-Glyceraldehyde 3-phosphate + Orthophosphate + NAD+ <=> 3-Phospho-D-glyceroyl phosphate + NADH + H+ (R01061, EC 1.2.1.12). Catalysed by glyceraldehyde 3-phosphate dehydrogenase (phosphorylating): gapA (CEDIAZO_01396).
(4) D-Glyceraldehyde 3-phosphate <=> Glycerone phosphate (R01015, EC 5.3.1.1). Catalysed by triosephosphate isomerase (TIM): tpiA (CEDIAZO_01950).
(5) D-Glyceraldehyde 3-phosphate + Glycerone phosphate => D-Fructose 1,6-bisphosphate. D-Fructose 1,6-bisphosphate <=> Glycerone phosphate + D-Glyceraldehyde 3-phosphate (R01068, EC 4.1.2.13). Catalysed by fructose-bisphosphate aldolase, class I: fda (CEDIAZO_02207); fructose-bisphosphate aldolase, class II: fbaA_1 (CEDIAZO_00891), gatY (CEDIAZO_02125), fbaA_2 (CEDIAZO_02393).
(6) D-Fructose 1,6-bisphosphate => D-Fructose 6-phosphate. D-Fructose 1,6-bisphosphate + H2O <=> D-Fructose 6-phosphate + Orthophosphate (R00762, EC 3.1.3.11). Catalysed by fructose-1,6-bisphosphatase II: glpX (CEDIAZO_00626); fructose-1,6-bisphosphatase I: fbp (CEDIAZO_01833).
(7) D-Fructose 6-phosphate + D-Glyceraldehyde 3-phosphate <=> D-Erythrose 4-phosphate + D-Xylulose 5-phosphate (R01067, EC 2.2.1.1). Catalysed by transketolase: tktA (CEDIAZO_00889).
(8) D-Erythrose 4-phosphate + Glycerone phosphate => Sedoheptulose 1,7-bisphosphate. Sedoheptulose 1,7-bisphosphate <=> Glycerone phosphate + D-Erythrose 4-phosphate (R01829, EC 4.1.2.13). Catalysed by fructose-bisphosphate aldolase, class I: fda; fructose-bisphosphate aldolase, class II: fbaA_1, gatY, fbaA_2.
(9) From the product of step 7: D-Erythrose 4-phosphate + D-Fructose 6-phosphate => Sedoheptulose 7-phosphate + D-Glyceraldehyde 3-phosphate. Sedoheptulose 7-phosphate + D-Glyceraldehyde 3-phosphate <=> D-Erythrose 4-phosphate + D-Fructose 6-phosphate (R08575, EC 2.2.1.2). Catalysed by transaldolase: tal (CEDIAZO_01031).
(10) From the product of step 8: Sedoheptulose 1,7-bisphosphate => Sedoheptulose 7-phosphate. Reaction R01845. No gene is listed for this step.
(11) Sedoheptulose 7-phosphate + D-Glyceraldehyde 3-phosphate <=> D-Ribose 5-phosphate + D-Xylulose 5-phosphate (R01641, EC 2.2.1.1). Catalysed by transketolase: tktA.
(12) D-Ribose 5-phosphate <=> D-Ribulose 5-phosphate (R01056, EC 5.3.1.6). Catalysed by ribose 5-phosphate isomerase A: rpiA (CEDIAZO_00894); ribose 5-phosphate isomerase B: CEDIAZO_01020.
(13) From the product of step 11: D-Xylulose 5-phosphate => D-Ribulose 5-phosphate. D-Ribulose 5-phosphate <=> D-Xylulose 5-phosphate (R01529, EC 5.1.3.1). Catalysed by ribulose-phosphate 3-epimerase: lsrE (CEDIAZO_00816), rpe (CEDIAZO_03429).
(14) D-Ribulose 5-phosphate => D-Ribulose 1,5-bisphosphate. ATP + D-Ribulose 5-phosphate <=> ADP + D-Ribulose 1,5-bisphosphate (R01523, EC 2.7.1.19). Catalysed by phosphoribulokinase: cfxP (CEDIAZO_03417).

Further reactions
* Oxaloacetate => Phosphoenolpyruvate. ATP + Oxaloacetate <=> ADP + Phosphoenolpyruvate + CO2 (R00341, EC 4.1.1.49). Catalysed by phosphoenolpyruvate carboxykinase (ATP): pckA (CEDIAZO_03588).
* (S)-Malate <=> Pyruvate + CO2. (S)-Malate + NADP+ <=> Pyruvate + CO2 + NADPH + H+ (R00216, EC 1.1.1.40). Catalysed by malate dehydrogenase (oxaloacetate-decarboxylating)(NADP+): maeA_2 (CEDIAZO_03301).

Modules complete in this genome
* CAM (Crassulacean acid metabolism), dark (M00168)
